D-erythroascorbate biosynthesis in Ascoidea rubescens DSM 1968

Class: Cofactor biosynthesis. Proteins placed by automatic annotation (unreviewed entries).

Sub-pathway: dehydro-D-arabinono-1,4-lactone from D-arabinose
Step 2 of 2: D-arabinono-1,4-lactone oxidase (EC 1.1.3.37). Genes: ASCRUDRAFT_82674 (A0A1D2VAP4)
  D-arabinono-1,4-lactone + O2 = dehydro-D-arabinono-1,4-lactone + H2O2 + H(+) [RHEA:23756]
